Gluconeogenesis in Sphingomonas carotinifaciens

Class: Carbohydrate biosynthesis. Proteins placed by automatic annotation (unreviewed entries).

Member: glucose-6-phosphate isomerase (EC 5.3.1.9). Genes: pgi (SAMN05216557_101804, A0A1G7GBW9)
  alpha-D-glucose 6-phosphate = beta-D-fructose 6-phosphate [RHEA:11816]
Member: triose-phosphate isomerase (EC 5.3.1.1). Genes: tpiA (SAMN05216557_102205, A0A1G7IDB8)
  D-glyceraldehyde 3-phosphate = dihydroxyacetone phosphate [RHEA:18585]
Member: phosphoenolpyruvate carboxykinase (ATP) (EC 4.1.1.49). Genes: pckA (SAMN05216557_102104, A0A1G7I4F7)
  oxaloacetate + ATP = phosphoenolpyruvate + ADP + CO2 [RHEA:18617]
